Pentose and glucuronate interconversions - Candidatus Bandiella euplotis
KEGG pathway bwf00040
Organism: Candidatus Bandiella euplotis (Prokaryotes > Bacteria > Alphaproteobacteria > Bandiella)
Derived from the reference map by orthology, which does not show that the pathway is active here.
Only part of this genome's gene assignments is listed here.
Class: Metabolism > Carbohydrate metabolism

Reactions
  D-Ribulose 5-phosphate <=> D-Xylulose 5-phosphate (R01529, EC 5.1.3.1). Catalysed by ribulose-phosphate 3-epimerase: Bandiella_01007.
